Organism: Haloactinopolyspora alba. Proteins placed by automatic annotation (unreviewed entries).

Sub-pathway: chorismate from D-erythrose 4-phosphate and phosphoenolpyruvate
Step 1 of 7: 3-deoxy-7-phosphoheptulonate synthase (EC 2.5.1.54). Genes: CLV30_12918 (A0A2P8DED6), CLV30_102116 (A0A2P8EBA1)
  D-erythrose 4-phosphate + phosphoenolpyruvate + H2O = 7-phospho-2-dehydro-3-deoxy-D-arabino-heptonate + phosphate [RHEA:14717]
Step 2 of 7: 3-dehydroquinate synthase (EC 4.2.3.4). Genes: aroB (CLV30_10776, A0A2P8E2A3)
  7-phospho-2-dehydro-3-deoxy-D-arabino-heptonate = 3-dehydroquinate + phosphate [RHEA:21968]
Step 3 of 7: 3-dehydroquinate dehydratase (EC 4.2.1.10). Genes: aroQ (CLV30_10777, A0A2P8E295)
  3-dehydroquinate = 3-dehydroshikimate + H2O [RHEA:21096]
Step 5 of 7: shikimate kinase (EC 2.7.1.71). Genes: aroK (CLV30_10775, A0A2P8E291)
  shikimate + ATP = 3-phosphoshikimate + ADP + H(+) [RHEA:13121]
Step 6 of 7: 3-phosphoshikimate 1-carboxyvinyltransferase (EC 2.5.1.19). Genes: aroA (CLV30_10226, A0A2P8EAZ7)
  3-phosphoshikimate + phosphoenolpyruvate = 5-O-(1-carboxyvinyl)-3-phosphoshikimate + phosphate [RHEA:21256]
Step 7 of 7: chorismate synthase (EC 4.2.3.5). Genes: aroC (CLV30_10774, A0A2P8E2B3)
  5-O-(1-carboxyvinyl)-3-phosphoshikimate = chorismate + phosphate [RHEA:21020]

Pathway: chorismate biosynthesis (metabolic intermediate biosynthesis) in Haloactinopolyspora alba.
